Siroheme biosynthesis in Pseudoxanthomonas suwonensis

Class: Porphyrin-containing compound metabolism. Proteins placed by automatic annotation (unreviewed entries).

Sub-pathway: sirohydrochlorin from precorrin-2
Step 1 of 1: precorrin-2 dehydrogenase (EC 1.3.1.76). Genes: WQ53_08775 (A0A0E3UN28)
  precorrin-2 + NAD(+) = sirohydrochlorin + NADH + 2 H(+) [RHEA:15613]

Not placed at a step:
Other members. Genes: WQ53_05705 (A0A0E3Z2R1), WQ53_04870 (A0A0E3Z4X2)
